Organism: Brevundimonas intermedia. Proteins placed by automatic annotation (unreviewed entries).

Sub-pathway: protein N(6)-(lipoyl)lysine from octanoyl-[acyl-carrier-protein]
Step 1 of 2: lipoyl(octanoyl) transferase (EC 2.3.1.181). Genes: lipB (EGY25_14455, A0A4Y9RPT6)
  octanoyl-[ACP] + L-lysyl-[protein] = N(6)-octanoyl-L-lysyl-[protein] + holo-[ACP] + H(+) [RHEA:17665]
Step 2 of 2: lipoyl synthase (EC 2.8.1.8). Genes: lipA (EGY25_13815, A0A4Y9RV67)
  [[Fe-S] cluster scaffold protein carrying a second [4Fe-4S](2+) cluster] + N(6)-octanoyl-L-lysyl-[protein] + 2 oxidized [2Fe-2S]-[ferredoxin] + 2 S-adenosyl-L-methionine + 4 H(+) = [[Fe-S] cluster scaffold protein] + N(6)-[(R)-dihydrolipoyl]-L-lysyl-[protein] + 4 Fe(3+) + 2 hydrogen sulfide + 2 5'-deoxyadenosine + 2 L-methionine + 2 reduced [2Fe-2S]-[ferredoxin] [RHEA:16585]

Pathway: protein lipoylation via endogenous pathway (protein modification) in Brevundimonas intermedia.
